Styrene degradation - Candidatus Nitrosocosmicus oleophilus
KEGG pathway taa00643
Organism: Candidatus Nitrosocosmicus oleophilus (Prokaryotes > Archaea > Nitrososphaerota > Nitrosocosmicus)
Derived from the reference map by orthology, which does not show that the pathway is active here.
Class: Metabolism > Xenobiotics biodegradation and metabolism

Reactions:
* Lactoyl-CoA => (S)-Lactate. Lactoyl-CoA + Acetate <=> (S)-Lactate + Acetyl-CoA (R05508, EC 2.8.3.1). Catalysed by propionate CoA-transferase: ydiF (NMY3_02901).
* 3-Vinylcatechol => 2-Hydroxy-6-oxoocta-2,4,7-trienoate. 3-Vinylcatechol + Oxygen <=> 2-Hydroxy-6-oxoocta-2,4,7-trienoate (R05404, EC 1.13.11.2). Catalysed by catechol 2,3-dioxygenase: catE_1 (NMY3_01210), catE_2 (NMY3_01804).

Compounds on the reference map, across all species:
Fumarate; Acetoacetate; (S)-Lactate; Acrylic acid; Homogentisate; 2-Hydroxy-2,4-pentadienoate; Phenylacetaldehyde; Lactoyl-CoA; Propenoyl-CoA; 4-Maleylacetoacetate; 4-Fumarylacetoacetate; Acrylamide; Acrylonitrile; 2-Phenylacetamide; 3-Hydroxyphenylacetate; 2-Hydroxyphenylacetate; Styrene; Styrene-cis-2,3-dihydrodiol; 3-Vinylcatechol; Phenylacetic acid; 2-Hydroxy-6-oxoocta-2,4,7-trienoate; Phenylacetonitrile; (Z)-Phenylacetaldehyde oxime; (S)-2-Phenyloxirane

Related pathways:
* Citrate cycle (TCA cycle); Phenylalanine metabolism; Benzoate degradation; Pyruvate metabolism; Propanoate metabolism
